Organism: Arabis alpina
Source: PlantRegMap
Method: promoter scan with the factor's binding motif, no further support

Genes with the motif in their promoter (137):
AALP_AA7G024400, AALP_AA8G417500, AALP_AA7G170100, AALP_AA8G151100, AALP_AA5G071600, AALP_AA3G117700, AALP_AA4G269400, AALP_AA7G224300, AALP_AA3G279600, AALP_AA8G102600, AALP_AA1G018900, AALP_AA7G020200, AALP_AA4G164600, AALP_AAs62710U000200, AALP_AA2G055900, AALP_AA1G059600, AALP_AA7G101900, AALP_AA2G172600, AALP_AA6G237600, AALP_AA8G255300, AALP_AAs53917U000100, AALP_AA8G273800, AALP_AA3G202000, AALP_AA3G106100, AALP_AA2G173800,
AALP_AA1G313800, AALP_AA8G281900, AALP_AA8G474300, AALP_AA6G325200, AALP_AA7G046200, AALP_AA3G224300, AALP_AA4G088700, AALP_AA3G152900, AALP_AA4G016400, AALP_AA7G184500, AALP_AA6G246000, AALP_AA8G316000, AALP_AA6G060600, AALP_AA6G250300, AALP_AA7G141900, AALP_AA7G073700, AALP_AA3G139100, AALP_AA6G256000, AALP_AA6G095500, AALP_AA3G015500, AALP_AA5G179900, AALP_AA4G094600, AALP_AAs40221U000200, AALP_AA3G008700, AALP_AA1G082100,
AALP_AA3G176300, AALP_AAs42705U000100, AALP_AAs55697U000300, AALP_AA6G244800, AALP_AAs46247U000100, AALP_AA7G055700, AALP_AAs58827U000200, AALP_AA1G140900, AALP_AA8G279400, AALP_AA8G379000, AALP_AA2G191200, AALP_AA8G316100, AALP_AA6G260500, AALP_AA1G289500, AALP_AA8G353700, AALP_AA8G019300, AALP_AA1G139500, AALP_AA1G241500, AALP_AA6G099800, AALP_AA3G151400, AALP_AA5G055200, AALP_AA6G139500, AALP_AA8G305500, SPL12, AALP_AA2G190900,
AALP_AA8G029600, AALP_AA4G115700, AALP_AA8G400600, AALP_AA7G242000, AALP_AAs40221U000300, AALP_AAs70657U000200, AALP_AA6G133600, AALP_AA5G228100, AALP_AAs60263U000100, AALP_AA2G021400, AALP_AA7G148400, AALP_AA2G112700, AALP_AA1G201200, AALP_AA6G298700, AALP_AA2G260400, AALP_AA2G253000, AALP_AA5G082200, AALP_AA7G088300, AALP_AA4G250800, AALP_AA1G153600, AALP_AA5G196400, AALP_AA3G374100, AALP_AA3G356100, AALP_AA3G278600, AALP_AA6G011800,
AALP_AA2G199200, AALP_AA7G088000, AALP_AA6G243800, AALP_AA2G109900, AALP_AA8G114100, AALP_AA3G355300, AALP_AA5G021000, AALP_AA2G062300, AALP_AA7G183500, AALP_AA4G233600, AALP_AA3G151500, AALP_AA6G121100, AALP_AA8G063400, AALP_AA8G458400, AALP_AA6G183800, AALP_AA8G415100, AALP_AAs56437U000100, AALP_AA3G189300, AALP_AA4G268300, AALP_AAs53772U000100, AALP_AAs58919U000200, AALP_AA3G340700, AALP_AA8G263800, AALP_AA4G228500, AALP_AA8G291000,
AALP_AA8G318100, AALP_AA3G327900, AALP_AA1G236200, AALP_AA4G190300, AALP_AA8G353800, AALP_AA8G185400, AALP_AA1G305100, AALP_AA6G094000, AALP_AA7G137900, AALP_AA1G308500, AALP_AA5G049400, AALP_AAs67063U000100

Regulon: AALP_AA4G191400 targets
